Membrane Lipid Metabolism in Dyadobacter koreensis DSM 19938
Subsystem of EMBL GEMs Dyadobacter koreensis DSM 19938, a genome-scale metabolic model of Dyadobacter koreensis DSM 19938. It holds 49 reactions and 30 genes.
The model file names no subsystems; reactions are grouped by the subsystem or pathway that their identifiers have in BiGG, VMH, KEGG or MetaCyc, so a group may be only a fragment of its pathway.

- 3-Oxooctadecanoyl-CoA + CoA <-> Acetyl-CoA + Palmitoyl-CoA (n-C16:0CoA) in the cytosol. Acetyl-CoA acyltransferase (hexadecanoyl-CoA), (r), encoded by WP_090334488.1.
- 2 Acetyl-CoA <-> Acetoacetyl-CoA + CoA in the cytosol. Acetyl-CoA C-acetyltransferase (EC 2.3.1.9), encoded by WP_090334488.1.
- Acetoacetyl-CoA + H+ + NADH <-> (S)-3-Hydroxybutanoyl-CoA + NAD+ in the cytosol. 3-hydroxyacyl-CoA dehydrogenase (acetoacetyl-CoA) (EC 1.1.1.35), encoded by WP_090331112.1 or WP_090338663.1.
- (S)-3-Hydroxybutanoyl-CoA <-> Crotonoyl-CoA + H2O in the cytosol. 3-hydroxyacyl-CoA dehydratase (3-hydroxybutanoyl-CoA) (EC 4.2.1.55), encoded by WP_090339906.1.
- Butanoyl-CoA + FAD <-> Crotonoyl-CoA + FADH2 in the cytosol. Acyl-CoA dehydrogenase (butanoyl-CoA) (EC 1.3.99.3), encoded by WP_090337808.1.
- (S)-3-Hydroxybutanoyl-CoA + NAD+ -> Acetoacetyl-CoA + H+ + NADH in the cytosol. 3-hydroxyacyl-CoA dehydrogenase (acetoacetyl-CoA) (EC 1.1.1.35), encoded by WP_090339030.1.
- Acetyl-CoA + Butanoyl-CoA <-> 3-Oxohexanoyl-CoA + CoA in the cytosol. Acetyl-CoA C-acyltransferase (butanoyl-CoA) (r) (EC 2.3.1.9), encoded by WP_090334488.1 or WP_090340361.1.
- 3-Oxohexanoyl-CoA + H+ + NADH <-> (S)-3-Hydroxyhexanoyl-CoA + NAD+ in the cytosol. 3-hydroxyacyl-CoA dehydrogenase (3-oxohexanoyl-CoA) (EC 1.1.1.35), encoded by WP_090331112.1 or WP_090338663.1 or WP_090340443.1.
- (S)-3-Hydroxyhexanoyl-CoA <-> H2O + Trans-Hex-2-enoyl-CoA in the cytosol. 3-hydroxyacyl-CoA dehydratase (3-hydroxyhexanoyl-CoA) (EC 4.2.1.74), encoded by WP_090339906.1.
- FAD + Hexanoyl-CoA (n-C6:0CoA) <-> FADH2 + Trans-Hex-2-enoyl-CoA in the cytosol. Acyl-CoA dehydrogenase (hexanoyl-CoA) (EC 1.3.99.3), encoded by WP_090337808.1.
- (S)-3-Hydroxyhexanoyl-CoA + NAD+ -> 3-Oxohexanoyl-CoA + H+ + NADH in the cytosol. 3-hydroxyacyl-CoA dehydrogenase (3-oxohexanoyl-CoA) (EC 1.1.1.35), encoded by WP_090339030.1.
- Acetyl-CoA + Hexanoyl-CoA (n-C6:0CoA) <-> 3-Oxooctanoyl-CoA + CoA in the cytosol. Acetyl-CoA C-acyltransferase (hexanoyl-CoA) (r) (EC 2.3.1.9), encoded by WP_090334488.1 or WP_090340361.1.
- 3-Oxooctanoyl-CoA + H+ + NADH <-> (S)-3-Hydroxyoctanoyl-CoA + NAD+ in the cytosol. 3-hydroxyacyl-CoA dehydrogenase (3-oxooctanoyl-CoA) (EC 1.1.1.35), encoded by WP_090331112.1 or WP_090338663.1 or WP_090340443.1.
- (S)-3-Hydroxyoctanoyl-CoA <-> H2O + Trans-Oct-2-enoyl-CoA in the cytosol. 3-hydroxyacyl-CoA dehydratase (3-hydroxyoctanoyl-CoA) (EC 4.2.1.74), encoded by WP_090339906.1.
- FAD + Octanoyl-CoA (n-C8:0CoA) <-> FADH2 + Trans-Oct-2-enoyl-CoA in the cytosol. Acyl-CoA dehydrogenase (octanoyl-CoA) (EC 1.3.99.3), encoded by WP_090337808.1.
- (S)-3-Hydroxyoctanoyl-CoA + NAD+ -> 3-Oxooctanoyl-CoA + H+ + NADH in the cytosol. 3-hydroxyacyl-CoA dehydrogenase (3-oxooctanoyl-CoA) (EC 1.1.1.35), encoded by WP_090339030.1.
- Acetyl-CoA + Octanoyl-CoA (n-C8:0CoA) <-> 3-Oxodecanoyl-CoA + CoA in the cytosol. Acetyl-CoA C-acyltransferase (octanoyl-CoA) (r) (EC 2.3.1.9), encoded by WP_090334488.1 or WP_090340361.1.
- 3-Oxodecanoyl-CoA + H+ + NADH <-> (S)-3-Hydroxydecanoyl-CoA + NAD+ in the cytosol. 3-hydroxyacyl-CoA dehydrogenase (3-oxodecanoyl-CoA) (EC 1.1.1.35), encoded by WP_090331112.1 or WP_090338663.1 or WP_090340443.1.
- (S)-3-Hydroxydecanoyl-CoA <-> Trans-Dec-2-enoyl-CoA + H2O in the cytosol. 3-hydroxyacyl-CoA dehydratase (3-hydroxydecanoyl-CoA) (EC 4.2.1.74), encoded by WP_090339906.1.
- Decanoyl-CoA (n-C10:0CoA) + FAD <-> Trans-Dec-2-enoyl-CoA + FADH2 in the cytosol. Acyl-CoA dehydrogenase (decanoyl-CoA) (EC 1.3.99.3), encoded by WP_090337808.1.
- (S)-3-Hydroxydecanoyl-CoA + NAD+ -> 3-Oxodecanoyl-CoA + H+ + NADH in the cytosol. 3-hydroxyacyl-CoA dehydrogenase (3-oxodecanoyl-CoA) (EC 1.1.1.35), encoded by WP_090339030.1.
- Acetyl-CoA + Dodecanoyl-CoA (n-C12:0CoA) <-> 3-Oxotetradecanoyl-CoA + CoA in the cytosol. Acetyl-CoA C-acyltransferase (dodecanoyl-CoA) (r) (EC 2.3.1.9), encoded by WP_090334488.1.
- 3-Oxotetradecanoyl-CoA + H+ + NADH <-> (S)-3-Hydroxytetradecanoyl-CoA + NAD+ in the cytosol. 3-hydroxyacyl-CoA dehydrogenase (3-oxotetradecanoyl-CoA) (EC 1.1.1.35), encoded by WP_090331112.1 or WP_090338663.1 or WP_090340443.1.
- (S)-3-Hydroxytetradecanoyl-CoA <-> H2O + Trans-Tetradec-2-enoyl-CoA in the cytosol. 3-hydroxyacyl-CoA dehydratase (3-hydroxytetradecanoyl-CoA) (EC 4.2.1.74), encoded by WP_090339906.1.
- FAD + Tetradecanoyl-CoA (n-C14:0CoA) <-> FADH2 + Trans-Tetradec-2-enoyl-CoA in the cytosol. Acyl-CoA dehydrogenase (tetradecanoyl-CoA) (EC 1.3.99.3), encoded by WP_090337808.1.
- Tetradecenoyl-CoA (n-C14:1CoA) <-> Trans-Tetradec-2-enoyl-CoA in the cytosol. 3-cis-2-trans-enoyl-CoA isomerase (EC 5.3.3.8), encoded by WP_090339906.1.
- (S)-3-Hydroxytetradecanoyl-CoA + NAD+ -> 3-Oxotetradecanoyl-CoA + H+ + NADH in the cytosol. 3-hydroxyacyl-CoA dehydrogenase (3-oxotetradecanoyl-CoA) (EC 1.1.1.35), encoded by WP_090339030.1.
- Acetyl-CoA + Tetradecanoyl-CoA (n-C14:0CoA) <-> 3-Oxohexadecanoyl-CoA + CoA in the cytosol. Acetyl-CoA C-acyltransferase (tetradecanoyl-CoA) (r) (EC 2.3.1.9), encoded by WP_090334488.1 or WP_090340361.1.
- 3-Oxohexadecanoyl-CoA + H+ + NADH <-> (S)-3-Hydroxyhexadecanoyl-CoA + NAD+ in the cytosol. 3-hydroxyacyl-CoA dehydrogenase (3-oxohexadecanoyl-CoA) (EC 1.1.1.35), encoded by WP_090331112.1 or WP_090338663.1 or WP_090340443.1.
- (S)-3-Hydroxyhexadecanoyl-CoA <-> H2O + Trans-Hexadec-2-enoyl-CoA in the cytosol. 3-hydroxyacyl-CoA dehydratase (3-hydroxyhexadecanoyl-CoA) (EC 4.2.1.74), encoded by WP_090339906.1.
- FAD + Palmitoyl-CoA (n-C16:0CoA) <-> FADH2 + Trans-Hexadec-2-enoyl-CoA in the cytosol. Acyl-CoA dehydrogenase (hexadecanoyl-CoA) (EC 1.3.99.3), encoded by WP_090337808.1.
- Hexadecenoyl-CoA (n-C16:1CoA) <-> Trans-Hexadec-2-enoyl-CoA in the cytosol. 3-cis-2-trans-enoyl-CoA isomerase (EC 5.3.3.8), encoded by WP_090339906.1.
- (S)-3-Hydroxyhexadecanoyl-CoA + NAD+ -> 3-Oxohexadecanoyl-CoA + H+ + NADH in the cytosol. 3-hydroxyacyl-CoA dehydrogenase (3-oxohexadecanoyl-CoA) (EC 1.1.1.35), encoded by WP_090339030.1.
- Acetyl-CoA + ATP + Bicarbonate -> ADP + H+ + Malonyl-CoA + Phosphate in the cytosol. Acetyl-CoA carboxylase (EC 6.4.1.2), encoded by (WP_090339478.1 and WP_090339547.1) or (WP_090332739.1 and WP_090334226.1 and WP_090337342.1 and WP_090340061.1) or (WP_090334226.1 and WP_090337340.1 and WP_090337342.1 and WP_090340061.1).
- Acyl carrier protein + Malonyl-CoA <-> CoA + Malonyl-[acyl-carrier protein] in the cytosol. Malonyl-CoA-ACP transacylase (EC 2.3.1.86), encoded by WP_090336973.1.
- Acetyl-ACP + H+ + Malonyl-[acyl-carrier protein] -> Acyl carrier protein + Acetoacetyl-ACP + CO2 in the cytosol. Beta-ketoacyl-ACP synthase (EC 2.3.1.86), encoded by WP_090334885.1 or WP_090334892.1 or WP_090334928.1 or WP_090336875.1 or WP_090336930.1 or WP_090337345.1 or (WP_090336875.1 and WP_090337345.1).
- Acyl carrier protein + Acetyl-CoA <-> Acetyl-ACP + CoA in the cytosol. Acetyl-CoA ACP transacylase (EC 2.3.1.86), encoded by WP_090334885.1 or WP_090334888.1 or WP_090334892.1 or WP_090335102.1 or WP_090336875.1 or WP_090336930.1 or WP_090337345.1 or (WP_015813362.1 and WP_090335102.1) or (WP_090336930.1 and WP_090338074.1).
- Acetyl-CoA + H+ + Malonyl-[acyl-carrier protein] -> Acetoacetyl-ACP + CO2 + CoA in the cytosol. Beta-ketoacyl-ACP synthase (2) (EC 2.3.1.180), encoded by WP_090334885.1 or WP_090334888.1 or WP_090335102.1 or WP_090336875.1 or WP_090336930.1 or WP_090337345.1 or (WP_090336875.1 and WP_090337345.1).
- Dodecanoyl-ACP (n-C12:0ACP) + 2 H+ + Malonyl-[acyl-carrier protein] + NADPH -> (R)-3-Hydroxytetradecanoyl-[acyl-carrier protein] + Acyl carrier protein + CO2 + NADP+ in the cytosol. 3-hydroxy-myristoyl-ACP synthesis, encoded by (WP_090334892.1 and WP_090334893.1) or (WP_090334893.1 and WP_090336875.1) or (WP_090333943.1 and WP_090336875.1 and WP_090337345.1) or (WP_090336875.1 and WP_090337345.1 and WP_090338411.1) or (WP_090336875.1 and WP_090337345.1 and WP_090339056.1).
- H+ + Malonyl-[acyl-carrier protein] -> Acetyl-ACP + CO2 in the cytosol. Malonyl-ACP decarboxylase (EC 4.1.1.87), encoded by WP_090334885.1 or WP_090334892.1 or WP_090336875.1 or WP_090336930.1 or WP_090337345.1.
- Dodecanoyl-CoA (n-C12:0CoA) + FAD -> Trans-Dodec-2-enoyl-CoA + FADH2 in the cytosol. Acyl-CoA dehydrogenase (dodecanoyl-CoA) (EC 1.3.99.3), encoded by WP_090337808.1.
- (S)-3-Hydroxydodecanoyl-CoA <-> Trans-Dodec-2-enoyl-CoA + H2O in the cytosol. 3-hydroxyacyl-CoA dehydratase (3-hydroxydodecanoyl-CoA) (EC 4.2.1.74), encoded by WP_090339906.1.
- FAD + Stearoyl-CoA (n-C18:0CoA) <-> FADH2 + Trans-Octadec-2-enoyl-CoA in the cytosol. Acyl-CoA dehydrogenase (octadecanoyl-CoA), encoded by WP_090337808.1.
- Octadecenoyl-CoA (n-C18:1CoA) <-> Trans-Octadec-2-enoyl-CoA in the cytosol. 3-cis-2-trans-enoyl-CoA isomerase (EC 5.3.3.8), encoded by WP_090339906.1.
- (S)-3-Hydroxyoctadecanoyl-CoA <-> H2O + Trans-Octadec-2-enoyl-CoA in the cytosol. 3-hydroxyacyl-CoA dehydratase (3-hydroxyoctadecanoyl-CoA) (EC 4.2.1.134), encoded by WP_090339906.1.
- 3-Oxooctadecanoyl-CoA + H+ + NADH <-> (S)-3-Hydroxyoctadecanoyl-CoA + NAD+ in the cytosol. 3-hydroxyacyl-CoA dehydrogenase (3-oxooctadecanoyl-CoA), peroxisomal (EC 1.1.1.35), encoded by WP_090331112.1 or WP_090338663.1.
- 3-Oxododecanoyl-CoA + CoA -> Acetyl-CoA + Decanoyl-CoA (n-C10:0CoA) in the cytosol. Acetyl-CoA C-acyltransferase (decanoyl-CoA) (r) (EC 2.3.1.9), encoded by WP_090334488.1.
- 3-Oxododecanoyl-CoA + H+ + NADH <-> (S)-3-Hydroxydodecanoyl-CoA + NAD+ in the cytosol. 3-hydroxyacyl-CoA dehydrogenase (3-oxododecanoyl-CoA) (EC 1.1.1.35), encoded by WP_090331112.1 or WP_090338663.1 or WP_090340443.1.
- (S)-3-Hydroxydodecanoyl-CoA + NAD+ -> 3-Oxododecanoyl-CoA + H+ + NADH in the cytosol. 3-hydroxyacyl-CoA dehydrogenase (3-oxododecanoyl-CoA) (EC 1.1.1.35), encoded by WP_090339030.1.

Genes: WP_090334488.1, WP_090340361.1, WP_090339478.1, WP_090339547.1, WP_090332739.1, WP_090334226.1, WP_090337342.1, WP_090340061.1, WP_090337340.1, WP_090337808.1, WP_090334885.1, WP_090334888.1, WP_090334892.1, WP_090335102.1, WP_090336875.1, WP_090336930.1, WP_090337345.1, WP_015813362.1, WP_090338074.1, WP_090339906.1, WP_090331112.1, WP_090338663.1, WP_090339030.1, WP_090340443.1, WP_090334928.1, WP_090334893.1, WP_090333943.1, WP_090338411.1, WP_090339056.1, WP_090336973.1